2763659.3 (emmamglass/ProbioticsAndWomensHealth): Methane metabolism
Organism: Fumia xinanensis
12 reactions and 17 genes.
The model file names no subsystems; reactions are grouped by the subsystem or pathway that their identifiers have in BiGG, VMH, KEGG or MetaCyc, so a group may be only a fragment of its pathway.
Identifiers like acel:acsn021_03290 are KEGG genes, often of other species, which seem to stand in for this genome's matching genes.

1. Fructose-Bisphosphate Aldolase, Putative, EC 4.1.2.13
   Glyceraldehyde3-phosphate + Glycerone-phosphate <=> D-fructose-1,6-bisphosphate  (cytosol)
   Genes: acel:acsn021_03290

2. Phosphofructokinase, EC 2.7.1.11
   ATP + D-fructose-6-phosphate <=> ADP + H+ + D-fructose-1,6-bisphosphate  (cytosol)
   Genes: mtp:Mthe_0686 or ccel:CCDG5_0972 or ehl:EHLA_0586

3. Fructose-1,6-Bisphosphatase, Putative / D-Fructose-1,6-Bisphosphate 1-Phosphohydrolase, Putative / Fbpase, Putative, EC 3.1.3.11
   H2O + D-fructose-1,6-bisphosphate <=> Phosphate + D-fructose-6-phosphate  (cytosol)
   Genes: ibu:IB211_01362c

4. D-Arabino-Hex-3-Ulose-6-Phosphate Isomerase, EC 5.3.1.27
   D-arabino-6-Phospho-hex-3-ulose <=> D-fructose-6-phosphate  (cytosol)
   Genes: bif:N288_21400

5. S-FORMYLGLUTATHIONE-HYDROLASE-RXN, EC 3.1.2.12
   S-Formylglutathione + H2O <=> Formate + GSH + H+  (cytosol)
   Genes: pgi:PG_0425

6. Formate dehydrogenase (NADP+), EC 1.17.1.10, 1.2.1.43
   NADP + Formate => NADPH + CO2  (cytosol)
   Genes: dal:Dalk_0215

7. rxn07849, EC 1.2.99.5
   Formylmethanofuran + H2O <=> Methanofuran + Formate  (cytosol)
   Genes: dtu:Dtur_0248

8. 5,10-methylenetetrahydromethanopterin:glycine hydroxymethyltransferase, EC 2.1.2.-, 2.1.2.1
   H4MPT + L-Serine <=> 5,10-Methylenetetrahydromethanopterin + H2O + Glycine  (cytosol)
   Genes: fnc:HMPREF0946_01282 or ccel:CCDG5_1952

9. L-glutamate:coenzyme F420-0 ligase (GDP-forming), EC 6.3.2.31
   10-[(2S,3S,4R)-5-{[(1S)-1-carboxylatoethyl phosphonato]oxy}-2,3,4-trihydroxypentyl]-8-hydroxy- 2,4-dioxo-2H,3H,4H,10H-pyrimido[4,5-b]quinolin-3-ide + L-Glutamate + GTP => Coenzyme F420-1 + Phosphate + GDP + H+  (cytosol)
   Genes: kbs:EPA93_18905 or pud:G9Q38_02375

10. L-glutamate:coenzyme F420-1 ligase (GDP-forming), EC 6.3.2.34
   Coenzyme F420-1 + L-Glutamate + GTP => Coenzyme F420 + Phosphate + GDP + H+  (cytosol)
   Genes: kbs:EPA93_18905 or pud:G9Q38_02375

11. carbon-monoxide,water:ferredoxin oxidoreductase, EC 1.2.7.4
   CO2 + 3 H+ + Reducedferredoxin <=> H2O + CO + Oxidizedferredoxin  (cytosol)
   Genes: twi:Thewi_0374 or ccel:CCDG5_0793

12. Methylamine:L-glutamate N-methyltransferase, EC 2.1.1.21
   Methanamine + L-Glutamate <=> N-Methyl-L-glutamate + NH3  (cytosol)
   Genes: gah:GAH_01669 or msi:Msm_0370

Genes: acel:acsn021_03290, pgi:PG_0425, mtp:Mthe_0686, ccel:CCDG5_0972, ehl:EHLA_0586, fnc:HMPREF0946_01282, ccel:CCDG5_1952, dal:Dalk_0215, kbs:EPA93_18905, pud:G9Q38_02375, dtu:Dtur_0248, bif:N288_21400, twi:Thewi_0374, ccel:CCDG5_0793, gah:GAH_01669, msi:Msm_0370, ibu:IB211_01362c